Coenzyme metabolism > chlorophyll metabolism > chlorophyll catabolism > chlorophyll dephytylase (CLD)
Schrenkiella parvula, MapMan bin assignment (PLAZA 5.0)

Identifier: 7.13.2.2
Parent bin: Coenzyme metabolism > chlorophyll metabolism > chlorophyll catabolism

Genes assigned to this bin (1):
- Sp7g03540
